Arginine and proline metabolism - Alkalicoccus halolimnae
KEGG pathway ahal00330
Organism: Alkalicoccus halolimnae (Prokaryotes > Bacteria > Bacilli > Alkalicoccus)
Genes are placed on KEGG's reference pathway by orthology. The organism may not use every step.
Class: Metabolism > Amino acid metabolism

## Polyamine biosynthesis, arginine => agmatine => putrescine => spermidine (module M00133, complete in this genome)
1. L-Arginine => Agmatine. L-Arginine <=> Agmatine + CO2 (R00566, EC 4.1.1.19). Catalysed by arginine decarboxylase: FTX54_009955.
2. Agmatine => Putrescine. Agmatine + H2O <=> Putrescine + Urea (R01157, EC 3.5.3.11). Catalysed by agmatinase: speB (FTX54_015760).
3. New starting compound: S-Adenosyl-L-methionine => S-Adenosylmethioninamine. S-Adenosyl-L-methionine + H+ <=> S-Adenosylmethioninamine + CO2 (R00178, EC 4.1.1.50). Catalysed by S-adenosylmethionine decarboxylase: speD (FTX54_012705).
4. S-Adenosylmethioninamine + Putrescine => Spermidine. S-Adenosylmethioninamine + Putrescine <=> 5'-Methylthioadenosine + Spermidine (R01920, EC 2.5.1.16). Catalysed by spermidine synthase: speE (FTX54_015765).

## Proline metabolism (module M00972, complete in this genome)
1. L-Ornithine <=> L-Glutamate 5-semialdehyde. L-Ornithine + 2-Oxoglutarate <=> L-Glutamate 5-semialdehyde + L-Glutamate (R00667, EC 2.6.1.13). Catalysed by ornithine--oxo-acid transaminase: FTX54_001720.
2. L-Glutamate 5-semialdehyde <=> (S)-1-Pyrroline-5-carboxylate. L-Glutamate 5-semialdehyde <=> (S)-1-Pyrroline-5-carboxylate + H2O (R03314). Non-enzymatic.
3. (S)-1-Pyrroline-5-carboxylate <=> L-Proline. L-Proline + NAD+ <=> (S)-1-Pyrroline-5-carboxylate + NADH + H+ (R01248, EC 1.5.1.2). Catalysed by pyrroline-5-carboxylate reductase: proC (FTX54_007615), proC (FTX54_013175). Alternatively: L-Proline + NADP+ <=> (S)-1-Pyrroline-5-carboxylate + NADPH + H+ (R01251, EC 1.5.1.2). Catalysed by pyrroline-5-carboxylate reductase: proC.
4. L-Proline => (S)-1-Pyrroline-5-carboxylate. L-Proline + Quinone <=> (S)-1-Pyrroline-5-carboxylate + Hydroquinone (R01253, EC 1.5.5.2). Catalysed by proline dehydrogenase: FTX54_003775.

## Proline biosynthesis, glutamate => proline (module M00015, complete in this genome)
1. L-Glutamate => L-Glutamyl 5-phosphate. ATP + L-Glutamate <=> ADP + L-Glutamyl 5-phosphate (R00239, EC 2.7.2.11). Catalysed by glutamate 5-kinase: proB (FTX54_008640).
2. L-Glutamyl 5-phosphate => L-Glutamate 5-semialdehyde. L-Glutamate 5-semialdehyde + Orthophosphate + NADP+ <=> L-Glutamyl 5-phosphate + NADPH + H+ (R03313, EC 1.2.1.41). Catalysed by glutamate-5-semialdehyde dehydrogenase: FTX54_008635.
3. L-Glutamate 5-semialdehyde <=> (S)-1-Pyrroline-5-carboxylate. L-Glutamate 5-semialdehyde <=> (S)-1-Pyrroline-5-carboxylate + H2O (R03314). Non-enzymatic.
4. (S)-1-Pyrroline-5-carboxylate <=> L-Proline. Reaction R01251 (proC), as in step 3 of module M00972.

## Further reactions
  N4-Acetylaminobutanal => 4-Acetamidobutanoate. N4-Acetylaminobutanal + NAD+ + H2O <=> 4-Acetamidobutanoate + NADH + H+ (R05050, EC 1.2.1.3). Catalysed by aldehyde dehydrogenase (NAD+): FTX54_005410.
  L-Glutamate 5-semialdehyde => L-Glutamate. L-Glutamate 5-semialdehyde + NADP+ + H2O <=> L-Glutamate + NADPH + H+ (R13148, EC 1.2.1.88). Catalysed by 1-pyrroline-5-carboxylate dehydrogenase: pruA (FTX54_001725).
  L-Arginine => L-Ornithine. L-Arginine + H2O <=> L-Ornithine + Urea (R00551, EC 3.5.3.1). Catalysed by arginase: rocF (FTX54_003780).
  N(omega)-Hydroxyarginine => Nitric oxide. 2 N(omega)-Hydroxyarginine + Reduced flavodoxin + 2 Oxygen <=> 2 L-Citrulline + 2 Nitric oxide + Oxidized flavodoxin + 2 H2O (R11713, EC 1.14.14.47). Catalysed by nitric-oxide synthase, bacterial: FTX54_005295.
  4-Guanidinobutanamide => 4-Guanidinobutanoate. 4-Guanidinobutanamide + H2O <=> 4-Guanidinobutanoate + Ammonia (R03180, EC 3.5.1.4). Catalysed by amidase: FTX54_001285, FTX54_001745, FTX54_004880.
  L-Arginine => N(omega)-Hydroxyarginine. 2 L-Arginine + 2 Reduced flavodoxin + 2 Oxygen <=> 2 N(omega)-Hydroxyarginine + 2 Oxidized flavodoxin + 2 H2O (R11712, EC 1.14.14.47). Catalysed by nitric-oxide synthase, bacterial: FTX54_005295.
  4-Aminobutyraldehyde => 4-Aminobutanoate. 4-Aminobutyraldehyde + NADP+ + H2O <=> 4-Aminobutanoate + NADPH + H+ (R01986, EC 1.2.1.3). Catalysed by aldehyde dehydrogenase (NAD+): FTX54_005410.
  4-Aminobutyraldehyde => 4-Aminobutanoate. 4-Aminobutyraldehyde + NAD+ + H2O <=> 4-Aminobutanoate + NADH + H+ (R02549, EC 1.2.1.3). Catalysed by aldehyde dehydrogenase (NAD+): FTX54_005410.
  Putrescine => N-Acetylputrescine. Acetyl-CoA + Putrescine <=> CoA + N-Acetylputrescine (R01154, EC 2.3.1.57). Catalysed by diamine N-acetyltransferase: FTX54_001025.
  L-Glutamate 5-semialdehyde => L-Glutamate. L-Glutamate 5-semialdehyde + NAD+ + H2O <=> L-Glutamate + NADH + H+ (R00245, EC 1.2.1.88). Catalysed by 1-pyrroline-5-carboxylate dehydrogenase: pruA.
  (S)-1-Pyrroline-5-carboxylate => L-Glutamate. (S)-1-Pyrroline-5-carboxylate + NAD+ + 2 H2O <=> L-Glutamate + NADH + H+ (R00707, EC 1.2.1.88). Catalysed by 1-pyrroline-5-carboxylate dehydrogenase: pruA.
  L-1-Pyrroline-3-hydroxy-5-carboxylate => Hydroxyproline. Hydroxyproline + NAD+ <=> L-1-Pyrroline-3-hydroxy-5-carboxylate + NADH + H+ (R03291, EC 1.5.1.2). Catalysed by pyrroline-5-carboxylate reductase: proC.
  L-1-Pyrroline-3-hydroxy-5-carboxylate => Hydroxyproline. Hydroxyproline + NADP+ <=> L-1-Pyrroline-3-hydroxy-5-carboxylate + NADPH + H+ (R03293, EC 1.5.1.2). Catalysed by pyrroline-5-carboxylate reductase: proC.
  L-4-Hydroxyglutamate semialdehyde => L-erythro-4-Hydroxyglutamate. L-erythro-4-Hydroxyglutamate + NADH + H+ <=> L-4-Hydroxyglutamate semialdehyde + NAD+ + H2O (R05051, EC 1.2.1.88). Catalysed by 1-pyrroline-5-carboxylate dehydrogenase: pruA.
  L-erythro-4-Hydroxyglutamate => (4R)-4-Hydroxy-2-oxoglutarate. L-erythro-4-Hydroxyglutamate + 2-Oxoglutarate <=> (4R)-4-Hydroxy-2-oxoglutarate + L-Glutamate (R05052, EC 2.6.1.1). Catalysed by aspartate aminotransferase: FTX54_008175.
  L-erythro-4-Hydroxyglutamate => (4R)-4-Hydroxy-2-oxoglutarate. D-Aspartate + (4R)-4-Hydroxy-2-oxoglutarate <=> Oxaloacetate + L-erythro-4-Hydroxyglutamate (R05053, EC 2.6.1.21). Catalysed by D-alanine transaminase: FTX54_012355.
  L-1-Pyrroline-3-hydroxy-5-carboxylate => L-erythro-4-Hydroxyglutamate. L-1-Pyrroline-3-hydroxy-5-carboxylate + NAD+ + 2 H2O <=> L-erythro-4-Hydroxyglutamate + NADH + H+ (R04444, EC 1.2.1.88). Catalysed by 1-pyrroline-5-carboxylate dehydrogenase: pruA.
  L-1-Pyrroline-3-hydroxy-5-carboxylate => L-erythro-4-Hydroxyglutamate. L-1-Pyrroline-3-hydroxy-5-carboxylate + NADP+ + 2 H2O <=> L-erythro-4-Hydroxyglutamate + NADPH + H+ (R04445, EC 1.2.1.88). Catalysed by 1-pyrroline-5-carboxylate dehydrogenase: pruA.
  D-Proline => 5-Aminopentanoate. 5-Aminopentanoate <=> D-Proline (R02825, EC 1.21.4.1). Catalysed by D-proline reductase (dithiol) PrdB: FTX54_012015.

## Other genes on the map
  FTX54_006540: agmatinase family protein [K25365; EC 3.5.3.7, 3.5.3.10]

## Modules complete in this genome
  Polyamine biosynthesis, arginine => agmatine => putrescine => spermidine (M00133)
  Proline biosynthesis, glutamate => proline (M00015)
  Proline degradation, proline => glutamate (M00970)
  Proline metabolism (M00972)
